Sensory perception of sweet, bitter, and umami (glutamate) taste

Organism: Danio rerio
Source: Reactome R-DRE-9717207; GO: sensory perception of taste (GO:0050909)

Inferred computationally, by protein orthology, from the curated human pathway; names of forms and residue numbers follow that pathway's proteins.

Part of: Sensory perception of taste

Evidence (PubMed): 32416872, 11696554, 32824721, 11854532, 25624459, 23404938, 26247011, 19571230, 19571214, 31963712, 32607758, 33030576, 21232137, 32185015, 28655883

Steps (the source gives no order):

(1) L-Glu or L-Asp and 5' nucleotide bind TAS1R1:TAS1R3:GNAT3:GDP:GNB1,3:GNG13
Reaction: L-Glu,L-Asp [extracellular region] + GMP,IMP [extracellular region] + TAS1R1:TAS1R3:GNAT3:GDP:GNB1,3:GNG13 [plasma membrane] → L-Glu,L-Asp:GMP,IMP:TAS1R1:TAS1R3:GNAT3:GDP:GNB1,3:GNG13 [plasma membrane]
Where:
  L-Glu,L-Asp = any of L-Asp, L-Glu
  L-Asp = L-aspartate(1-)
  L-Glu = L-glutamate(1-)
  GMP,IMP = any of GMP, IMP
  GMP = guanosine 5'-monophosphate(2-)
  TAS1R1:TAS1R3:GNAT3:GDP:GNB1,3:GNG13 = complex of GNAT3:GDP:GNB1,3:GNG13, TAS1R1:TAS1R3
  GNAT3:GDP:GNB1,3:GNG13 = complex of GNAT3:GDP, GNB1,3, gng13b
  GNAT3:GDP = complex of GDP, GNAT3 (gnat1)
  GNB1,3 = any of Homologues of GNB1, gnb3a
  Homologues of GNB1 = any of GNB1 (gnb1a), gnb1b
  TAS1R1:TAS1R3 = complex of TAS1R1, TAS1R3
  L-Glu,L-Asp:GMP,IMP:TAS1R1:TAS1R3:GNAT3:GDP:GNB1,3:GNG13 = complex of GNAT3:GDP:GNB1,3:GNG13, TAS1R1:TAS1R3:L-Glu,L-Asp:GMP,IMP
  TAS1R1:TAS1R3:L-Glu,L-Asp:GMP,IMP = complex of TAS1R1:TAS1R3, L-Glu,L-Asp, GMP,IMP
Evidence (PubMed): 15353592, 11917125, 24633359, 24214976, 21422378, 23339178, 19571210, 12869700, 16495435, 19104071, 19696921

(2) Sweet compound binds sweet taste receptor (TAS1R2:TAS1R3)
Reaction: TAS1R2:TAS1R3:GNAT3:GDP:GNB1,3:GNG13 [plasma membrane] + Sweet taste compounds [extracellular region] → TAS1R2:TAS1R3:Sweet compound:GNAT3:GDP:GNB1,3:GNG13 [plasma membrane]
Where:
  TAS1R2:TAS1R3:GNAT3:GDP:GNB1,3:GNG13 = complex of GNAT3:GDP:GNB1,3:GNG13, TAS1R2:TAS1R3
  TAS1R2:TAS1R3 = complex of Homologues of TAS1R2, TAS1R3
  Homologues of TAS1R2 = any of tas1r2.2, tas1r2.1, tas1r1
  Sweet taste compounds = any of D-Trp, Suc, aspartame, SACC, sodium cyclamate, Glc, Fru, Mal
  D-Trp = D-tryptophan
  Suc = sucrose
  aspartame = aspartame zwitterion
  SACC = saccharin
  sodium cyclamate = Cyclamate
  Glc = D-glucopyranose
  Fru = D-fructose
  Mal = maltose
  TAS1R2:TAS1R3:Sweet compound:GNAT3:GDP:GNB1,3:GNG13 = complex of GNAT3:GDP:GNB1,3:GNG13, TAS1R2:TAS1R3:Sweet taste compounds
  TAS1R2:TAS1R3:Sweet taste compounds = complex of TAS1R2:TAS1R3, Sweet taste compounds
Evidence (PubMed): 11917125, 21795555, 26377607, 19571210, 25853419, 12869700, 24360415, 16495435

(3) Bitter compound binds bitter taste receptor (TAS2R)
Reaction: TAS2R:GNAT3:GDP:GNB1,3:GNG13 [plasma membrane] + Ligand of TAS2R (non-orphan) [extracellular region] → TAS2R:ligand:GNAT3:GDP:GNB1,3:GNG13 [plasma membrane]
Where:
  TAS2R:GNAT3:GDP:GNB1,3:GNG13 = complex of GNAT3:GDP:GNB1,3:GNG13, TAS2R (non-orphan)
  TAS2R (non-orphan) = any of Homologues of TAS2R1, Homologues of TAS2R10, Homologues of TAS2R13, Homologues of TAS2R14, Homologues of TAS2R16, Homologues of TAS2R20, Homologues of TAS2R3, Homologues of TAS2R30, Homologues of TAS2R38, Homologues of TAS2R39, tas2r200.1(1-323), Homologues of TAS2R60
  Homologues of TAS2R1 = any of tas2r200.1(1-299), tas2r200.2(1-299)
  Homologues of TAS2R10 = any of tas2r200.1(1-307), tas2r200.2(1-307)
  Homologues of TAS2R13 = any of tas2r200.1(1-303), tas2r200.2(1-303)
  Homologues of TAS2R14 = any of tas2r200.1(1-317), tas2r200.2(1-317)
  Homologues of TAS2R16 = any of tas2r200.1(1-291), tas2r200.2(1-291)
  Homologues of TAS2R20 = any of tas2r200.1(1-309), tas2r200.2(1-309)
  Homologues of TAS2R3 = any of tas2r200.1(1-316), tas2r200.2(1-316)
  Homologues of TAS2R30 = any of tas2r200.1(1-319), tas2r200.2(1-319)
  Homologues of TAS2R38 = any of tas2r200.1(1-333), tas2r200.2(1-333)
  Homologues of TAS2R39 = any of tas2r200.1(1-338), tas2r200.2(1-338)
  Homologues of TAS2R60 = any of tas2r200.1(1-318), tas2r200.2(1-318)
  Ligand of TAS2R (non-orphan) = any of Ligand of TAS2R1, Ligand of TAS2R10, Ligand of TAS2R13, Ligand of TAS2R14, Ligand of TAS2R16, Ligand of TAS2R20, CQ, Ligand of TAS2R30, Ligand of TAS2R31, Ligand of TAS2R38, Ligand of TAS2R39, Ligand of TAS2R4, Ligand of TAS2R40, Chloramphenicol, Ligand of TAS2R43, Ligand of TAS2R46, o-phenanthroline, Ligand of TAS2R50, Ligand of TAS2R7, Ligand of TAS2R8
  Ligand of TAS2R1 = any of DEXM, diphenidol, diphenylthiourea, sodium cyclamate, SCN(-), Amarogentin, Arborescin, Cascarillin, Chloramphenicol, Parthenolide, Picrotoxinin, Thiamine, Yohimbine, cis-isohumulone
  DEXM = dextromethorphan [Guide to Pharmacology:6953]
  diphenylthiourea = N,N'-diphenylthiourea
  SCN(-) = thiocyanate
  Thiamine = vitamin B1
  Ligand of TAS2R10 = any of azathioprine, benzoin, CQ, chlorpheniramine, cycloheximide, dapsone, denatonium benzoate, DEXM, diphenidol, famotidine, R-1625, Absynthin, Arborescin, Arglabin, Artemorin, Camphor, Brucine, Caffeine, Cascarillin, Chloramphenicol, coumarin, Cucurbitacin B, Cucurbitacin E, Erythromycin, Papaverine, Parthenolide, Picrotoxinin, Quassin, Quinine, Yohimbine
  CQ = chloroquine [Guide to Pharmacology:5535]
  chlorpheniramine = chlorpheniramine [Guide to Pharmacology:6976]
  denatonium benzoate = denatonium benzoate [PubChem Compound:19518]
  famotidine = famotidine [Guide to Pharmacology:7074]
  R-1625 = haloperidol [Guide to Pharmacology:86]
  Absynthin = absinthin
  Ligand of TAS2R13 = any of denatonium benzoate, diphenidol
  Ligand of TAS2R14 = any of azathioprine, benzamide, benzoin, carisoprodol, chlorhexidine, chlorpheniramine, diphenhydramine, diphenidol, diphenylthiourea, divinylsulfoxide, flufenamic acid, R-1625, p-methoxyphenol, benzoate, Absynthin, Arborescin, Arglabin, Aristolochic acid, Artemorin, Camphor, Caffeine, Cascarillin, coumarin, Cucurbitacin B, Falcarindiol, Noscapine, Papaverine, Parthenolide, Picrotoxinin, Quassin, Quinine, cis-isohumulone, 3,5-dihydroxyanisole
  diphenhydramine = diphenhydramine [Guide to Pharmacology:1224]
  divinylsulfoxide = divinyl sulfoxide [PubChem Compound:14217]
  Aristolochic acid = aristolochic acid A
  3,5-dihydroxyanisole = flamenol
  Ligand of TAS2R16 = any of diphenidol, benzoate, Amygdalin, Arbutin, Helicin, Salicin, Sinigrin
  Arbutin = hydroquinone O-beta-D-glucopyranoside
  Ligand of TAS2R20 = any of cromolyn, diphenidol
  cromolyn = cromoglycate(2-)
  Ligand of TAS2R30 = any of Absynthin, Amarogentin, Andrographolide, Artemorin, Camphor, Cascarillin, Picrotoxinin, Quassin, denatonium benzoate, diphenidol
  Ligand of TAS2R31 = any of Aloin, Aristolochic acid, Parthenolide, Quinine, acesulfame K, diphenidol, famotidine, SACC
  acesulfame K = acesulfame
  Ligand of TAS2R38 = any of acetylthiourea, caprolactam, chlorpheniramine, dimethyl thioformamide, diphenidol, diphenylthiourea, N-ethylthiourea, N,N'-ethylene thiourea, MTZ, 4(6)-methyl-2-thiouracil, methylthiourea, phenylthiocarbamide, propylthiouracil, sodium cyclamate, SCN(-), Ethylpyrazine, Limonin, Phenethyl isothiocyanate, Sinigrin, Yohimbine, AITC
  acetylthiourea = N-acetylthiourea
  caprolactam = epsilon-caprolactam
  dimethyl thioformamide = dimethylthioformamide [PubChem Compound:69794]
  N,N'-ethylene thiourea = Ethylenethiourea
  MTZ = methimazole
  4(6)-methyl-2-thiouracil = Methylthiouracil
  methylthiourea = N-methylthiourea
  phenylthiocarbamide = N-phenylthiourea
  propylthiouracil = 6-propyl-2-thiouracil
  AITC = allyl isothiocyanate
  Ligand of TAS2R39 = any of Amarogentin, Chloramphenicol, Colchicine, Quinine, Thiamine, paracetamol, azathioprine, CQ, chlorpheniramine, diphenidol, denatonium benzoate
  Ligand of TAS2R4 = any of azathioprine, chlorpheniramine, dapsone, denatonium benzoate, diphenidol, propylthiouracil, Amarogentin, Arborescin, Artemorin, Camphor, Colchicine, Parthenolide, Quassin, Quinine, Yohimbine
  Ligand of TAS2R40 = any of Quinine, chlorpheniramine, dapsone, diphenhydramine, diphenidol, cis-isohumulone
  Ligand of TAS2R43 = any of Aloin, Amarogentin, Arborescin, Arglabin, Aristolochic acid, Caffeine, Chloramphenicol, Falcarindiol, Grosshemin, Helicin, Quinine, acesulfame K, cromolyn, denatonium benzoate, diphenidol, SACC
  Ligand of TAS2R46 = any of Absynthin, Amarogentin, Andrographolide, Arborescin, Arglabin, Artemorin, Brucine, Caffeine, Cascarillin, Chloramphenicol, Cnicin, Colchicine, Crispolide, Grosshemin, Parthenolide, Picrotoxinin, Quassin, Quinine, Strychnine, Tatridin B, Yohimbine, azathioprine, carisoprodol, chlorpheniramine, denatonium benzoate, diphenidol, hydrocortisone, orphenadrine, cortisone
  hydrocortisone = 4,5-dihydrocortisone
  o-phenanthroline = 1,10-phenanthroline
  Ligand of TAS2R50 = any of Amarogentin, Andrographolide
  Ligand of TAS2R7 = any of CQ, chlorpheniramine, cromolyn, diphenidol, Caffeine, Papaverine, Strychnine
  Ligand of TAS2R8 = any of denatonium benzoate, SACC, Chloramphenicol, Parthenolide
  TAS2R:ligand:GNAT3:GDP:GNB1,3:GNG13 = complex of GNAT3:GDP:GNB1,3:GNG13, TAS2R (non-orphan):ligand
  TAS2R (non-orphan):ligand = any of TAS2R10:ligand, TAS2R13:ligand, TAS2R14:ligand, TAS2R16:ligand, TAS2R1:ligand, TAS2R20:ligand, TAS2R30:ligand, TAS2R31:ligand, TAS2R38:ligand, TAS2R39:ligand, TAS2R3:ligand, TAS2R40:ligand, TAS2R41:ligand, TAS2R43:ligand, TAS2R46:ligand, TAS2R4:ligand, TAS2R50:ligand, TAS2R5:ligand, TAS2R7:ligand, TAS2R8:ligand
  TAS2R10:ligand = complex of Homologues of TAS2R10, Ligand of TAS2R10
  TAS2R13:ligand = complex of Ligand of TAS2R13, Homologues of TAS2R13
  TAS2R14:ligand = complex of Ligand of TAS2R14, Homologues of TAS2R14
  TAS2R16:ligand = complex of Ligand of TAS2R16, Homologues of TAS2R16
  TAS2R1:ligand = complex of Homologues of TAS2R1, Ligand of TAS2R1
  TAS2R20:ligand = complex of Homologues of TAS2R20, Ligand of TAS2R20
  TAS2R30:ligand = complex of Ligand of TAS2R30, Homologues of TAS2R30
  TAS2R31:ligand = complex of Homologues of TAS2R20, Ligand of TAS2R31
  TAS2R38:ligand = complex of Ligand of TAS2R38, Homologues of TAS2R38
  TAS2R39:ligand = complex of Ligand of TAS2R39, Homologues of TAS2R39
  TAS2R3:ligand = complex of CQ, Homologues of TAS2R3
  TAS2R40:ligand = complex of Ligand of TAS2R40, tas2r200.1(1-323)
  TAS2R41:ligand = complex of Homologues of TAS2R10, Chloramphenicol
  TAS2R43:ligand = complex of Homologues of TAS2R20, Ligand of TAS2R43
  TAS2R46:ligand = complex of Homologues of TAS2R20, Ligand of TAS2R46
  TAS2R4:ligand = complex of Ligand of TAS2R4, Homologues of TAS2R1
  TAS2R50:ligand = complex of Homologues of TAS2R1, Ligand of TAS2R50
  TAS2R5:ligand = complex of Homologues of TAS2R1, o-phenanthroline
  TAS2R7:ligand = complex of Ligand of TAS2R7, Homologues of TAS2R60
  TAS2R8:ligand = complex of Homologues of TAS2R20, Ligand of TAS2R8
Evidence (PubMed): 23632330, 10761935, 20022913

Members (11): gnat1, gnb1a, gnb1b, gnb3a, gng13b, tas1r1, tas1r2.1, tas1r2.2, tas1r3, tas2r200.1, tas2r200.2